# Phenylalanine metabolism - Saccharopolyspora erythraea
KEGG pathway sen00360
Organism: Saccharopolyspora erythraea (Prokaryotes > Bacteria > Actinomycetota > Saccharopolyspora)
Derived from the reference map by orthology, which does not show that the pathway is active here.
Class: Metabolism > Amino acid metabolism

[Phenylacetate degradation, phenylaxetate => acetyl-CoA/succinyl-CoA (module M00878, partly present)]
Step 1: Phenylacetic acid => Phenylacetyl-CoA. ATP + Phenylacetic acid + CoA <=> AMP + Diphosphate + Phenylacetyl-CoA (R02539, EC 6.2.1.30). Catalysed by phenylacetate-CoA ligase: paaK-2 (SACE_1120), paaK (SACE_3542).
Step 2: Phenylacetyl-CoA => 2-(1,2-Epoxy-1,2-dihydrophenyl)acetyl-CoA. Phenylacetyl-CoA + Oxygen + NADPH + H+ <=> 2-(1,2-Epoxy-1,2-dihydrophenyl)acetyl-CoA + H2O + NADP+ (R09838, EC 1.14.13.149). Catalysed by ring-1,2-phenylacetyl-CoA epoxidase subunit PaaA: paaA1 (SACE_3544); ring-1,2-phenylacetyl-CoA epoxidase subunit PaaB: paaB (SACE_3545); ring-1,2-phenylacetyl-CoA epoxidase subunit PaaC: SACE_3546, paaC (SACE_6909); ring-1,2-phenylacetyl-CoA epoxidase subunit PaaD: paaD (SACE_3547); ring-1,2-phenylacetyl-CoA epoxidase subunit PaaE: SACE_3548.
Step 3: 2-(1,2-Epoxy-1,2-dihydrophenyl)acetyl-CoA <=> 2-Oxepin-2(3H)-ylideneacetyl-CoA (R09837, EC 5.3.3.18). Catalysed by 2-(1,2-epoxy-1,2-dihydrophenyl)acetyl-CoA isomerase: echA11 (SACE_1028), SACE_2748.
Step 4: 2-Oxepin-2(3H)-ylideneacetyl-CoA => 3-Oxo-5,6-dehydrosuberyl-CoA semialdehyde. 2-Oxepin-2(3H)-ylideneacetyl-CoA + H2O <=> 3-Oxo-5,6-dehydrosuberyl-CoA semialdehyde (R09836, EC 3.3.2.12). Catalysed by oxepin-CoA hydrolase / 3-oxo-5,6-dehydrosuberyl-CoA semialdehyde dehydrogenase: SACE_3543.
Step 5: 3-Oxo-5,6-dehydrosuberyl-CoA semialdehyde => 3-Oxo-5,6-dehydrosuberyl-CoA. 3-Oxo-5,6-dehydrosuberyl-CoA semialdehyde + NADP+ + H2O <=> 3-Oxo-5,6-dehydrosuberyl-CoA + NADPH + H+ (R09820, EC 1.2.1.91). Catalysed by oxepin-CoA hydrolase / 3-oxo-5,6-dehydrosuberyl-CoA semialdehyde dehydrogenase: SACE_3543.
Step 6: 3-Oxo-5,6-dehydrosuberyl-CoA => 5-Carboxy-2-pentenoyl-CoA. 3-Oxo-5,6-dehydrosuberyl-CoA + CoA <=> 5-Carboxy-2-pentenoyl-CoA + Acetyl-CoA (R09839, EC 2.3.1.223). Catalysed by 2-(1,2-epoxy-1,2-dihydrophenyl)acetyl-CoA isomerase: echA11, SACE_2748.
Step 7: 5-Carboxy-2-pentenoyl-CoA => (3S)-3-Hydroxyadipyl-CoA. 5-Carboxy-2-pentenoyl-CoA + H2O <=> (3S)-3-Hydroxyadipyl-CoA (R06942, EC 4.2.1.17). Catalysed by enoyl-CoA hydratase: echA (SACE_6207).
Step 8: (3S)-3-Hydroxyadipyl-CoA => 3-Oxoadipyl-CoA. (3S)-3-Hydroxyadipyl-CoA + NAD+ <=> 3-Oxoadipyl-CoA + NADH + H+ (R06941, EC 1.1.1.157). Catalysed by 3-hydroxybutyryl-CoA dehydrogenase: fadB2 (SACE_1902), paaH2 (SACE_4006).
Step 9: 3-Oxoadipyl-CoA => Succinyl-CoA. Reaction R00829. No gene is listed for this step.

[Further reactions]
- trans-Cinnamate => cis-3-(3-Carboxyethenyl)-3,5-cyclohexadiene-1,2-diol. trans-Cinnamate + Oxygen + NADH + H+ <=> cis-3-(3-Carboxyethenyl)-3,5-cyclohexadiene-1,2-diol + NAD+ (R06783, EC 1.14.12.19). Catalysed by 3-phenylpropionate/trans-cinnamate dioxygenase ferredoxin reductase component: fprC (SACE_3145), SACE_3433, fprD (SACE_4041), fprC (SACE_4511); 3-phenylpropionate/trans-cinnamate dioxygenase ferredoxin component: hcaC2 (SACE_3146), hcaC2 (SACE_4486), hcaC2 (SACE_4512).
- trans-3-Hydroxycinnamate => trans-2,3-Dihydroxycinnamate. trans-3-Hydroxycinnamate + Oxygen + NADH + H+ <=> trans-2,3-Dihydroxycinnamate + H2O + NAD+ (R06787, EC 1.14.13.127). Catalysed by 3-(3-hydroxy-phenyl)propionate hydroxylase: SACE_3057, SACE_3947, SACE_4033, SACE_4082.
- 3-(3-Hydroxyphenyl)propanoic acid => 3-(2,3-Dihydroxyphenyl)propanoate. 3-(3-Hydroxyphenyl)propanoic acid + Oxygen + NADH + H+ <=> 3-(2,3-Dihydroxyphenyl)propanoate + H2O + NAD+ (R06786, EC 1.14.13.127). Catalysed by 3-(3-hydroxy-phenyl)propionate hydroxylase: SACE_3057, SACE_3947, SACE_4033, SACE_4082.
- Phenylpropanoate => cis-3-(Carboxy-ethyl)-3,5-cyclo-hexadiene-1,2-diol. Phenylpropanoate + Oxygen + NADH + H+ <=> cis-3-(Carboxy-ethyl)-3,5-cyclo-hexadiene-1,2-diol + NAD+ (R06782, EC 1.14.12.19). Catalysed by 3-phenylpropionate/trans-cinnamate dioxygenase ferredoxin reductase component: fprC, SACE_3433, fprD; 3-phenylpropionate/trans-cinnamate dioxygenase ferredoxin component: hcaC2.
- Phenylpyruvate <=> L-Phenylalanine. L-Phenylalanine + 2-Oxoglutarate <=> Phenylpyruvate + L-Glutamate (R00694, EC 2.6.1.1, 2.6.1.9). Catalysed by aspartate aminotransferase: aspC (SACE_6874); histidinol-phosphate aminotransferase: hisC2 (SACE_0217), cobC (SACE_1581), hisC2 (SACE_4645), hisC-1 (SACE_5777).
- D-Phenylalanine => Phenylpyruvate. D-Phenylalanine + H2O + Quinone <=> Phenylpyruvate + Ammonia + Hydroquinone (R01374, EC 1.4.5.1). Catalysed by D-amino-acid dehydrogenase: dadA2 (SACE_4702), dadA2 (SACE_5427).
- Phenylpyruvate => 2-Hydroxyphenylacetate. Phenylpyruvate + Oxygen <=> 2-Hydroxyphenylacetate + CO2 (R01372, EC 1.13.11.27). Catalysed by 4-hydroxyphenylpyruvate dioxygenase: hpd3 (SACE_0905).
- 2-Phenylacetamide => Phenylacetic acid. 2-Phenylacetamide + H2O <=> Phenylacetic acid + Ammonia (R02540, EC 3.5.1.4). Catalysed by amidase: SACE_2834, bam (SACE_4294), SACE_5032.
- L-Phenylalanine => 2-Phenylacetamide. L-Phenylalanine + Oxygen <=> 2-Phenylacetamide + CO2 (R00698, EC 1.11.1.21). Catalysed by catalase-peroxidase: katG (SACE_4668).
- L-Phenylalanine => Phenethylamine. L-Phenylalanine <=> Phenethylamine + CO2 (R00699, EC 4.1.1.28). Catalysed by aromatic-L-amino-acid/L-tryptophan decarboxylase: SACE_2888.
- Phenethylamine <=> Phenylacetaldehyde. Phenethylamine + Oxygen + H2O <=> Phenylacetaldehyde + Ammonia + Hydrogen peroxide (R02613, EC 1.4.3.4). Catalysed by monoamine oxidase: aofH (SACE_4116), SACE_4854.

[Compounds on the reference map, across all species]
Pyruvate; Acetyl-CoA; Succinate; L-Phenylalanine; L-Tyrosine; Acetaldehyde; Succinyl-CoA; Fumarate; Phenylpyruvate; trans-Cinnamate; Benzoyl-CoA; Phenylacetyl-CoA; 2-Hydroxy-2,4-pentadienoate; Phenylacetaldehyde; 4-Hydroxyphenylacetate; 3-(2-Hydroxyphenyl)propanoate; trans-2-Hydroxycinnamate; alpha-Oxo-benzeneacetic acid; 3-Oxoadipyl-CoA; D-Phenylalanine; 2-Phenylacetamide; 2-Hydroxy-3-phenylpropenoate; N-Acetyl-L-phenylalanine; 4-Hydroxy-2-oxopentanoate; 3-(2,3-Dihydroxyphenyl)propanoate; Phenylacetylglutamine; 2-Hydroxy-6-oxonona-2,4-diene-1,9-dioate; Phenethylamine; 3-Hydroxyphenylacetate; Phenylacetylglycine; Phenyllactate; Phenylpropanoate; 2-Hydroxyphenylacetate; Phenylethyl alcohol; 2,6-Dihydroxyphenylacetate; Phenylacetic acid; 3-(3-Hydroxyphenyl)propanoic acid; cis-3-(Carboxy-ethyl)-3,5-cyclo-hexadiene-1,2-diol; trans-3-Hydroxycinnamate; cis-3-(3-Carboxyethenyl)-3,5-cyclohexadiene-1,2-diol; trans-2,3-Dihydroxycinnamate; 2-Hydroxy-6-ketononatrienedioate; 5-Carboxy-2-pentenoyl-CoA; (3S)-3-Hydroxyadipyl-CoA; Phenylglyoxylyl-CoA; 3-Oxo-5,6-dehydrosuberyl-CoA; 3-Oxo-5,6-dehydrosuberyl-CoA semialdehyde; 2-Oxepin-2(3H)-ylideneacetyl-CoA; 2-(1,2-Epoxy-1,2-dihydrophenyl)acetyl-CoA; Polyporic acid

[Related pathways]
- Glycolysis / Gluconeogenesis; Citrate cycle (TCA cycle); Tyrosine metabolism; Benzoate degradation; Phenylalanine, tyrosine and tryptophan biosynthesis; Styrene degradation
